Secondary metabolism > terpenoids > carotenoid biosynthesis
Actinidia chinensis, MapMan bin assignment (PLAZA 5.0)

Identifier: 9.1.6
Parent bin: Secondary metabolism > terpenoids
Child terms with annotated genes: Secondary metabolism > terpenoids > carotenoid biosynthesis > carotenes (12); Secondary metabolism > terpenoids > carotenoid biosynthesis > xanthophylls (11); Secondary metabolism > terpenoids > carotenoid biosynthesis > apocarotenoids (4)

Secondary metabolism > terpenoids > carotenoid biosynthesis > carotenes (12):
- Actinidia05764
- Actinidia13055
- Actinidia16260
- Actinidia17158
- Actinidia22289
- Actinidia25995
- Actinidia28936
- Actinidia29912
- Actinidia30926
- Actinidia31141
- Actinidia37776
- Actinidia38458

Secondary metabolism > terpenoids > carotenoid biosynthesis > xanthophylls (11):
- Actinidia03827
- Actinidia06814
- Actinidia08578
- Actinidia09599
- Actinidia12511
- Actinidia15883
- Actinidia16481
- Actinidia31701
- Actinidia34002
- Actinidia34158
- Actinidia36320

Secondary metabolism > terpenoids > carotenoid biosynthesis > apocarotenoids (4):
- Actinidia14734
- Actinidia30273
- Actinidia18167
- Actinidia30272
